Glycerophospholipid metabolism in Bifidobacterium longum ERR2230158
Subsystem of AGORA2 Bifidobacterium longum ERR2230158, a genome-scale metabolic model of Bifidobacterium longum ERR2230158, version 2.01. It holds 110 reactions and 8 genes.

reaction | equation | compartment | EC | gene rule | PMID
myristoyl-1-acylglycerol-3-phosphate O-acyltransferase | 1-tetradecanoyl-sn-glycerol 3-phosphate + Tetradecanoyl-CoA (n-C14:0CoA) -> Coenzyme A + 1,2-ditetradecanoyl-sn-glycerol 3-phosphate | cytosol | 2.3.1.51 | ERR2230158.contigs.RAST.CDS.836 or ERR2230158.contigs.RAST.CDS.1274 | -
CDP-diacylglycerol synthetase (n-C14:0) | CTP + proton + 1,2-ditetradecanoyl-sn-glycerol 3-phosphate -> CDP-1,2-ditetradecanoylglycerol + Diphosphate | cytosol | 2.7.7.41 | ERR2230158.contigs.RAST.CDS.226 | -
Phosphatidylglycerol synthase (n-C14:0) | CDP-1,2-ditetradecanoylglycerol + Glycerol 3-phosphate -> CMP + proton + Phosphatidylglycerophosphate (ditetradecanoyl, n-C14:0) | cytosol | 2.7.8.5 | ERR2230158.contigs.RAST.CDS.939 or ERR2230158.contigs.RAST.CDS.821 | -
palmitoyl-1-acylglycerol-3-phosphate O-acyltransferase | 1-hexadecanoyl-sn-glycerol 3-phosphate + Palmitoyl-CoA (n-C16:0CoA) -> Coenzyme A + 1,2-dihexadecanoyl-sn-glycerol 3-phosphate | cytosol | 2.3.1.51 | ERR2230158.contigs.RAST.CDS.836 or ERR2230158.contigs.RAST.CDS.1274 | -
CDP-diacylglycerol synthetase (n-C16:0) | CTP + proton + 1,2-dihexadecanoyl-sn-glycerol 3-phosphate -> CDP-1,2-dihexadecanoylglycerol + Diphosphate | cytosol | 2.7.7.41 | ERR2230158.contigs.RAST.CDS.226 | -
Phosphatidylglycerol synthase (n-C16:0) | CDP-1,2-dihexadecanoylglycerol + Glycerol 3-phosphate -> CMP + proton + Phosphatidylglycerophosphate (dihexadecanoyl, n-C16:0) | cytosol | 2.7.8.5 | ERR2230158.contigs.RAST.CDS.821 or ERR2230158.contigs.RAST.CDS.939 | -
anteisopentadecanoyl-1-acylglycerol-3-phosphate O-acyltransferase | 1-anteisopentadecanoyl-sn-glycerol 3-phosphate (12-methyl-tetradecanoyl, anteiso-C15) + fa4coa,Anteiso-C15:0 CoA Anteisopentadecanoyl-CoA -> Coenzyme A + proton + 1,2-dianteisopentadecanoyl-sn-glycerol 3-phosphate (12-methyl-tetradecanoyl, anteiso-C15) | cytosol | 2.3.1.51 | ERR2230158.contigs.RAST.CDS.836 or ERR2230158.contigs.RAST.CDS.1274 | -
anteisopentadecanoyl-phosphatidate cytidylyltransferase | CTP + proton + 1,2-dianteisopentadecanoyl-sn-glycerol 3-phosphate (12-methyl-tetradecanoyl, anteiso-C15) -> CDP-1,2-dianteisopentadecanoylglycerol (12-methyl-tetradecanoyl, anteiso-C15) + Diphosphate | cytosol | 2.7.7.41 | ERR2230158.contigs.RAST.CDS.226 | -
anteisopentadecanoyl-CDPdiacylglycerolsn-glycerol-3-phosphate 3-phosphatidyltransferase | CDP-1,2-dianteisopentadecanoylglycerol (12-methyl-tetradecanoyl, anteiso-C15) + Glycerol 3-phosphate -> CMP + proton + Phosphatidylglycerophosphate (12-methyl-tetradecanoyl, anteiso-C15) | cytosol | 2.7.8.5 | ERR2230158.contigs.RAST.CDS.821 or ERR2230158.contigs.RAST.CDS.939 | -
isotetradecanoyl-1-acylglycerol-3-phosphate O-acyltransferase | 1-isotetradecanoyl-sn-glycerol 3-phosphate (12-methyl-tridecanoyl, iso-C14) + fa1coa,Iso-C14:0 CoA Isotetradecanoyl-CoA -> Coenzyme A + proton + 1,2-diisotetradecanoyl-sn-glycerol 3-phosphate (12-methyl-tridecanoyl, iso-C14) | cytosol | 2.3.1.51 | ERR2230158.contigs.RAST.CDS.836 or ERR2230158.contigs.RAST.CDS.1274 | -
isotetradecanoyl-phosphatidate cytidylyltransferase | CTP + proton + 1,2-diisotetradecanoyl-sn-glycerol 3-phosphate (12-methyl-tridecanoyl, iso-C14) -> CDP-1,2-diisotetradecanoylglycerol (12-methyl-tridecanoyl, iso-C14) + Diphosphate | cytosol | 2.7.7.41 | ERR2230158.contigs.RAST.CDS.226 | -
isotetradecanoyl-CDPdiacylglycerolsn-glycerol-3-phosphate 3-phosphatidyltransferase | CDP-1,2-diisotetradecanoylglycerol (12-methyl-tridecanoyl, iso-C14) + Glycerol 3-phosphate -> CMP + proton + Phosphatidylglycerophosphate (12-methyltridecanoyl, iso-C14) | cytosol | 2.7.8.5 | ERR2230158.contigs.RAST.CDS.939 or ERR2230158.contigs.RAST.CDS.821 | -
isopentadecanoyl-1-acylglycerol-3-phosphate O-acyltransferase | 1-isopentadecanoyl-sn-glycerol 3-phosphate (13-methyl-tetradecanoyl, iso-C15) + fa3coa,Iso-C15:0 CoA Isopentadecanoyl-CoA -> Coenzyme A + proton + 1,2-diisopentadecanoyl-sn-glycerol 3-phosphate (13-methyl-tetradecanoyl, iso-C15) | cytosol | 2.3.1.51 | ERR2230158.contigs.RAST.CDS.836 or ERR2230158.contigs.RAST.CDS.1274 | -
isopentadecanoyl-phosphatidate cytidylyltransferase | CTP + proton + 1,2-diisopentadecanoyl-sn-glycerol 3-phosphate (13-methyl-tetradecanoyl, iso-C15) -> CDP-1,2-diisopentadecanoylglycerol (13-methyl-tetradecanoyl, iso-C15) + Diphosphate | cytosol | 2.7.7.41 | ERR2230158.contigs.RAST.CDS.226 | -
isopentadecanoyl-CDPdiacylglycerolsn-glycerol-3-phosphate 3-phosphatidyltransferase | CDP-1,2-diisopentadecanoylglycerol (13-methyl-tetradecanoyl, iso-C15) + Glycerol 3-phosphate -> CMP + proton + Phosphatidylglycerophosphate (13-methyltetradecanoyl, iso-C15) | cytosol | 2.7.8.5 | ERR2230158.contigs.RAST.CDS.821 or ERR2230158.contigs.RAST.CDS.939 | -
isohexadecanoyl-1-acylglycerol-3-phosphate O-acyltransferase | 1-isohexadecanoyl-sn-glycerol 3-phosphate (14-methyl-pentadecanoyl, iso-C16) + fa6coa,Iso-C16:0 CoA Isohexadecanoyl-CoA -> Coenzyme A + proton + 1,2-diisohexadecanoyl-sn-glycerol 3-phosphate (14-methyl-pentadecanoyl, iso-C16) | cytosol | 2.3.1.51 | ERR2230158.contigs.RAST.CDS.836 or ERR2230158.contigs.RAST.CDS.1274 | -
isohexadecanoyl-phosphatidate cytidylyltransferase | CTP + proton + 1,2-diisohexadecanoyl-sn-glycerol 3-phosphate (14-methyl-pentadecanoyl, iso-C16) -> CDP-1,2-diisohexadecanoylglycerol (14-methyl-pentadecanoyl, iso-C16) + Diphosphate | cytosol | 2.7.7.41 | ERR2230158.contigs.RAST.CDS.226 | -
isohexadecanoyl-CDPdiacylglycerolsn-glycerol-3-phosphate 3-phosphatidyltransferase | CDP-1,2-diisohexadecanoylglycerol (14-methyl-pentadecanoyl, iso-C16) + Glycerol 3-phosphate -> CMP + proton + Phosphatidylglycerophosphate (14-methylpentadecanoyl, iso-C16) | cytosol | 2.7.8.5 | ERR2230158.contigs.RAST.CDS.821 or ERR2230158.contigs.RAST.CDS.939 | -
1-tetradecanoyl-sn-glycerol 3-phosphate O-acyltransferase (n-C12:0) | 1-acyl-sn-glycerol 3-phosphate(2-) + Dodecanoyl-ACP (n-C12:0ACP) -> acyl carrier protein + 1,2-didodecanoyl-sn-glycerol 3-phosphate | cytosol | 2.3.1.51 | ERR2230158.contigs.RAST.CDS.1274 or ERR2230158.contigs.RAST.CDS.836 | -
2-methylbutanoyl-CoA[acyl-carrier-protein] transferase | 2-methylbutanoyl-CoA(4-) + acyl carrier protein <-> 2-methylbutanoyl-ACP,2-methylbutyryl-ACP + Coenzyme A | cytosol | 2.3.1.180 | - | -
14-methyl-hexa-decanoyl-ACP[acyl-carrier-protein] transferase | 14-methyl-hexa-decanoyl-ACP + Coenzyme A <-> acyl carrier protein + fa12coa,Anteiso-C17:0 CoA Anteisoheptadecanoyl-CoA | cytosol | 2.3.1.180 | - | -
15-methyl-hexa-decanoyl-ACP[acyl-carrier-protein] transferase | 15-methyl-hexa-decanoyl-ACP + Coenzyme A <-> acyl carrier protein + fa11coa, Iso-C17:0 CoA Isoheptadecanoyl-CoA | cytosol | 2.3.1.180 | - | -
3-methylbutanoyl-CoA[acyl-carrier-protein] transferase | acyl carrier protein + Isovaleryl-CoA <-> 3-methylbutanoyl-ACP,isovaleryl-ACP + Coenzyme A | cytosol | 2.3.1.180 | - | -
stearyl-ACP[acyl-carrier-protein] transferase | Coenzyme A + Octadecanoyl-ACP (n-C18:0ACP) <-> acyl carrier protein + Stearoyl-CoA (n-C18:0CoA) | cytosol | 2.3.1.180 | - | -
stearoyl-1-acylglycerol-3-phosphate O-acyltransferase | 1-octadecanoyl-sn-glycerol 3-phosphate + Stearoyl-CoA (n-C18:0CoA) -> Coenzyme A + 1,2-dioctadecanoyl-sn-glycerol 3-phosphate | cytosol | 2.3.1.51 | ERR2230158.contigs.RAST.CDS.1274 or ERR2230158.contigs.RAST.CDS.836 | -
CDP-diacylglycerol synthetase (n-C18:0) | CTP + proton + 1,2-dioctadecanoyl-sn-glycerol 3-phosphate -> CDP-1,2-dioctadecanoylglycerol + Diphosphate | cytosol | 2.7.7.41 | ERR2230158.contigs.RAST.CDS.226 | -
Phosphatidylglycerol synthase (n-C18:0) | CDP-1,2-dioctadecanoylglycerol + Glycerol 3-phosphate -> CMP + proton + Phosphatidylglycerophosphate (dioctadecanoyl, n-C18:0) | cytosol | 2.7.8.5 | ERR2230158.contigs.RAST.CDS.821 or ERR2230158.contigs.RAST.CDS.939 | -
phosphatidylglycerol phosphate phosphatase (n-C18:0) | Water + Phosphatidylglycerophosphate (dioctadecanoyl, n-C18:0) -> Phosphatidylglycerol (dioctadecanoyl, n-C18:0) + hydrogenphosphate | cytosol | 3.1.3.27 | - | -
stearoyl-cardiolipin synthase | 2 Phosphatidylglycerol (dioctadecanoyl, n-C18:0) <-> cardiolipin (tetraoctadecanoyl, n-C18:0) + Glycerol | cytosol | 2.7.8.- | - | -
anteisoheptadecanoyl-cardiolipin synthase | 2 Phosphatidylglycerol (14-methyl-hexadecanoyl, anteiso-C17) <-> cardiolipin (14-methyl-hexadecanoyl, anteiso-C17) + Glycerol | cytosol | 2.7.8.- | - | -
isoheptadecanoyl-cardiolipin synthase | 2 Phosphatidylglycerol (15-methyl-hexadecanoyl, iso-C17) <-> cardiolipin (15-methyl-hexadecanoyl, iso-C17) + Glycerol | cytosol | 2.7.8.- | - | -
Phosphatidylserine syntase (n-C18:0) | CDP-1,2-dioctadecanoylglycerol + L-serine -> CMP + proton + phosphatidylserine (dioctadecanoyl, n-C18:0) | cytosol | 2.7.8.8 | - | -
Phosphatidylserine decarboxylase (n-C18:0) | proton + phosphatidylserine (dioctadecanoyl, n-C18:0) -> Carbon dioxide + phosphatidylethanolamine (dioctadecanoyl, n-C18:0) | cytosol | 4.1.1.65 | - | -
isoheptadecanoyl-1-acylglycerol-3-phosphate O-acyltransferase | 1-isoheptadecanoyl-sn-glycerol 3-phosphate (15-methyl-hexadecanoyl, iso-C17) + fa11coa, Iso-C17:0 CoA Isoheptadecanoyl-CoA -> Coenzyme A + 1,2-diisoheptadecanoyl-sn-glycerol 3-phosphate (15-methyl-hexadecanoyl, iso-C17) | cytosol | 2.3.1.51 | ERR2230158.contigs.RAST.CDS.836 or ERR2230158.contigs.RAST.CDS.1274 | -
isoheptadecanoyl-phosphatidate cytidylyltransferase | CTP + proton + 1,2-diisoheptadecanoyl-sn-glycerol 3-phosphate (15-methyl-hexadecanoyl, iso-C17) -> CDP-1,2-diisoheptadecanoylglycerol (15-methyl-hexadecanoyl, iso-C17) + Diphosphate | cytosol | 2.7.7.41 | ERR2230158.contigs.RAST.CDS.226 | -
isoheptadecanoyl-CDPdiacylglycerolsn-glycerol-3-phosphate 3-phosphatidyltransferase | CDP-1,2-diisoheptadecanoylglycerol (15-methyl-hexadecanoyl, iso-C17) + Glycerol 3-phosphate -> CMP + proton + Phosphatidylglycerophosphate (15-methyl-hexadecanoyl, iso-C17) | cytosol | 2.7.8.5 | ERR2230158.contigs.RAST.CDS.821 or ERR2230158.contigs.RAST.CDS.939 | -
isoheptadecanoyl-Phosphatidylglycerophosphate phosphohydrolase | Water + Phosphatidylglycerophosphate (15-methyl-hexadecanoyl, iso-C17) -> Phosphatidylglycerol (15-methyl-hexadecanoyl, iso-C17) + hydrogenphosphate | cytosol | 3.1.3.27 | - | -
isoheptadecanoyl-CDPdiacylglycerol-serine O-phosphatidyltransferase | CDP-1,2-diisoheptadecanoylglycerol (15-methyl-hexadecanoyl, iso-C17) + L-serine -> CMP + proton + Phosphatidylserine (15-methyl-hexadecanoyl, iso-C17) | cytosol | 2.7.8.8 | - | -
isoheptadecanoyl-phosphatidylserine decarboxylase | proton + Phosphatidylserine (15-methyl-hexadecanoyl, iso-C17) -> Carbon dioxide + Phosphatidylethanolamine (15-methyl-hexadecanoyl, iso-C17) | cytosol | 4.1.1.65 | - | -
isoheptadecanoyl-glycerol-3-phosphate O-acyltransferase | Glycerol 3-phosphate + fa11coa, Iso-C17:0 CoA Isoheptadecanoyl-CoA -> 1-isoheptadecanoyl-sn-glycerol 3-phosphate (15-methyl-hexadecanoyl, iso-C17) + Coenzyme A | cytosol | 2.3.1.15 | - | -
anteisoheptadecanoyl-1-acylglycerol-3-phosphate O-acyltransferase | 1-anteisoheptadecanoyl-sn-glycerol 3-phosphate (14-methyl-hexadecanoyl, anteiso-C17) + fa12coa,Anteiso-C17:0 CoA Anteisoheptadecanoyl-CoA -> Coenzyme A + 1,2-dianteisoheptadecanoyl-sn-glycerol 3-phosphate (14-methyl-hexadecanoyl, anteiso-C17) | cytosol | 2.3.1.51 | ERR2230158.contigs.RAST.CDS.836 or ERR2230158.contigs.RAST.CDS.1274 | -
anteisoheptadecanoyl-phosphatidate cytidylyltransferase | CTP + proton + 1,2-dianteisoheptadecanoyl-sn-glycerol 3-phosphate (14-methyl-hexadecanoyl, anteiso-C17) -> CDP-1,2-dianteisoheptadecanoylglycerol (14-methyl-hexadecanoyl, anteiso-C17) + Diphosphate | cytosol | 2.7.7.41 | ERR2230158.contigs.RAST.CDS.226 | -
anteisoheptadecanoyl-CDPdiacylglycerolsn-glycerol-3-phosphate 3-phosphatidyltransferase | CDP-1,2-dianteisoheptadecanoylglycerol (14-methyl-hexadecanoyl, anteiso-C17) + Glycerol 3-phosphate -> CMP + proton + Phosphatidylglycerophosphate (14-methyl-hexadecanoyl, anteiso-C17) | cytosol | 2.7.8.5 | ERR2230158.contigs.RAST.CDS.939 or ERR2230158.contigs.RAST.CDS.821 | -
anteisoheptadecanoyl-Phosphatidylglycerophosphate phosphohydrolase | Water + Phosphatidylglycerophosphate (14-methyl-hexadecanoyl, anteiso-C17) -> Phosphatidylglycerol (14-methyl-hexadecanoyl, anteiso-C17) + hydrogenphosphate | cytosol | 3.1.3.27 | - | -
anteisoheptadecanoyl-CDPdiacylglycerol-serine O-phosphatidyltransferase | CDP-1,2-dianteisoheptadecanoylglycerol (14-methyl-hexadecanoyl, anteiso-C17) + L-serine -> CMP + proton + Phosphatidylserine (14-methyl-hexadecanoyl, anteiso-C17) | cytosol | 2.7.8.8 | - | -
anteisoheptadecanoyl-phosphatidylserine decarboxylase | proton + Phosphatidylserine (14-methyl-hexadecanoyl, anteiso-C17) -> Carbon dioxide + Phosphatidylethanolamine (14-methyl-hexadecanoyl, anteiso-C17) | cytosol | 4.1.1.65 | - | -
anteisoheptadecanoyl-glycerol-3-phosphate O-acyltransferase | fa12coa,Anteiso-C17:0 CoA Anteisoheptadecanoyl-CoA + Glycerol 3-phosphate -> 1-anteisoheptadecanoyl-sn-glycerol 3-phosphate (14-methyl-hexadecanoyl, anteiso-C17) + Coenzyme A | cytosol | 2.3.1.15 | - | -
CDP-diacylglycerol synthetase (n-C12:0) | CTP + proton + 1,2-didodecanoyl-sn-glycerol 3-phosphate -> CDP-1,2-didodecanoylglycerol + Diphosphate | cytosol | 2.7.7.41 | ERR2230158.contigs.RAST.CDS.226 | -
Phosphatidylglycerol synthase (n-C12:0) | CDP-1,2-didodecanoylglycerol + Glycerol 3-phosphate -> CMP + proton + Phosphatidylglycerophosphate (didodecanoyl, n-C12:0) | cytosol | 2.7.8.5 | ERR2230158.contigs.RAST.CDS.939 or ERR2230158.contigs.RAST.CDS.821 | -
1-tetradecanoyl-sn-glycerol 3-phosphate O-acyltransferase (n-C14:0) | 1-tetradecanoyl-sn-glycerol 3-phosphate + Myristoyl-ACP (n-C14:0ACP) -> acyl carrier protein + 1,2-ditetradecanoyl-sn-glycerol 3-phosphate | cytosol | 2.3.1.51 | ERR2230158.contigs.RAST.CDS.1274 or ERR2230158.contigs.RAST.CDS.836 | -
1-tetradec-7-enoyl-sn-glycerol 3-phosphate O-acyltransferase (n-C14:1) | 1-tetradec-7-enoyl-sn-glycerol 3-phosphate + cis-tetradec-7-enoyl-[acyl-carrier protein] (n-C14:1) -> acyl carrier protein + 1,2-ditetradec-7-enoyl-sn-glycerol 3-phosphate | cytosol | 2.3.1.51 | ERR2230158.contigs.RAST.CDS.1274 or ERR2230158.contigs.RAST.CDS.836 | -
CDP-diacylglycerol synthetase (n-C14:1) | CTP + proton + 1,2-ditetradec-7-enoyl-sn-glycerol 3-phosphate -> CDP-1,2-ditetradec-7-enoylglycerol + Diphosphate | cytosol | 2.7.7.41 | ERR2230158.contigs.RAST.CDS.226 | -
Phosphatidylglycerol synthase (n-C14:1) | CDP-1,2-ditetradec-7-enoylglycerol + Glycerol 3-phosphate -> CMP + proton + Phosphatidylglycerophosphate (ditetradec-7-enoyl, n-C14:1) | cytosol | 2.7.8.5 | ERR2230158.contigs.RAST.CDS.821 or ERR2230158.contigs.RAST.CDS.939 | -
1-hexadecanoyl-sn-glycerol 3-phosphate O-acyltransferase (n-C16:0) | 1-hexadecanoyl-sn-glycerol 3-phosphate + Palmitoyl-ACP (n-C16:0ACP) -> acyl carrier protein + 1,2-dihexadecanoyl-sn-glycerol 3-phosphate | cytosol | 2.3.1.51 | ERR2230158.contigs.RAST.CDS.836 or ERR2230158.contigs.RAST.CDS.1274 | -
1-hexadec-7-enoyl-sn-glycerol 3-phosphate O-acyltransferase (n-C16:1) | 1-hexadec-9-enoyl-sn-glycerol 3-phosphate + cis-hexadec-9-enoyl-[acyl-carrier protein] (n-C16:1) -> acyl carrier protein + 1,2-dihexadec-9-enoyl-sn-glycerol 3-phosphate | cytosol | 2.3.1.51 | ERR2230158.contigs.RAST.CDS.1274 or ERR2230158.contigs.RAST.CDS.836 | -
CDP-diacylglycerol synthetase (n-C16:1) | CTP + proton + 1,2-dihexadec-9-enoyl-sn-glycerol 3-phosphate -> CDP-1,2-dihexadec-9-enoylglycerol + Diphosphate | cytosol | 2.7.7.41 | ERR2230158.contigs.RAST.CDS.226 | -
Phosphatidylglycerol synthase (n-C16:1) | CDP-1,2-dihexadec-9-enoylglycerol + Glycerol 3-phosphate -> CMP + proton + Phosphatidylglycerophosphate (dihexadec-9-enoyl, n-C16:1) | cytosol | 2.7.8.5 | ERR2230158.contigs.RAST.CDS.821 or ERR2230158.contigs.RAST.CDS.939 | -
1-octadec-7-enoyl-sn-glycerol 3-phosphate O-acyltransferase (n-C18:1) | 1-octadec-11-enoyl-sn-glycerol 3-phosphate + cis-octadec-11-enoyl-[acyl-carrier protein] (n-C18:1) -> acyl carrier protein + 1,2-dioctadec-11-enoyl-sn-glycerol 3-phosphate | cytosol | 2.3.1.51 | ERR2230158.contigs.RAST.CDS.1274 or ERR2230158.contigs.RAST.CDS.836 | -
CDP-diacylglycerol synthetase (n-C18:1) | CTP + proton + 1,2-dioctadec-11-enoyl-sn-glycerol 3-phosphate -> CDP-1,2-dioctadec-11-enoylglycerol + Diphosphate | cytosol | 2.7.7.41 | ERR2230158.contigs.RAST.CDS.226 | -
Phosphatidylglycerol synthase (n-C18:1) | CDP-1,2-dioctadec-11-enoylglycerol + Glycerol 3-phosphate -> CMP + proton + Phosphatidylglycerophosphate (dioctadec-11-enoyl, n-C18:1) | cytosol | 2.7.8.5 | ERR2230158.contigs.RAST.CDS.939 or ERR2230158.contigs.RAST.CDS.821 | -
Glycerophosphodiester Phosphodiesterase (Glycerophosphocholine) | sn-Glycero-3-phosphocholine + Water -> Choline + Glycerol 3-phosphate + proton | cytosol | 3.1.4.2, 3.1.4.46 | ERR2230158.contigs.RAST.CDS.469 | -
glycerol-3-phosphate acyltransferase (C18:0) | Glycerol 3-phosphate + Octadecanoyl-ACP (n-C18:0ACP) -> 1-octadecanoyl-sn-glycerol 3-phosphate + acyl carrier protein | cytosol | 2.3.1.15 | - | -
1-octadecanoyl-sn-glycerol 3-phosphate O-acyltransferase (n-C18:0) | 1-octadecanoyl-sn-glycerol 3-phosphate + Octadecanoyl-ACP (n-C18:0ACP) -> acyl carrier protein + 1,2-dioctadecanoyl-sn-glycerol 3-phosphate | cytosol | 2.3.1.51 | ERR2230158.contigs.RAST.CDS.1274 or ERR2230158.contigs.RAST.CDS.836 | -
Lysophospholipase L1 (2-acylglycerophosphotidate, n-C18:0) | 1-octadecanoyl-sn-glycerol 3-phosphate + Water -> Glycerol 3-phosphate + proton + octadecanoate (n-C18:0) | cytosol | 3.1.1.5 | ERR2230158.contigs.RAST.CDS.380 | -
glycerol-3-phosphate cytidylyltransferase | CTP + Glycerol 3-phosphate + proton -> CDPglycerol + Diphosphate | cytosol | 2.7.7.39 | - | -
Glycerol-3-Phosphate Dehydrogenase (NAD) | Glycerol 3-phosphate + Nicotinamide adenine dinucleotide <-> Dihydroxyacetone phosphate + proton + Nicotinamide adenine dinucleotide - reduced | cytosol | 1.1.1.94 | ERR2230158.contigs.RAST.CDS.1273 | -
glycerol-3-phosphate dehydrogenase (NADP) | Glycerol 3-phosphate + Nicotinamide adenine dinucleotide phosphate -> Dihydroxyacetone phosphate + proton + Nicotinamide adenine dinucleotide phosphate - reduced | cytosol | 1.1.1.94 | ERR2230158.contigs.RAST.CDS.1273 | -
Lysophospholipase L1 (2-acylglycerophosphotidate, n-C12:0) | 1-acyl-sn-glycerol 3-phosphate(2-) + Water -> laurate + Glycerol 3-phosphate + proton | cytosol | 3.1.1.5 | ERR2230158.contigs.RAST.CDS.380 | -
Lysophospholipase L1 (2-acylglycerophosphotidate, n-C14:0) | 1-tetradecanoyl-sn-glycerol 3-phosphate + Water -> Glycerol 3-phosphate + proton + tetradecanoate (n-C14:0) | cytosol | 3.1.1.5 | ERR2230158.contigs.RAST.CDS.380 | -
Lysophospholipase L1 (2-acylglycerophosphotidate, n-C14:1) | 1-tetradec-7-enoyl-sn-glycerol 3-phosphate + Water -> Glycerol 3-phosphate + proton + tetradecenoate (n-C14:1) | cytosol | 3.1.1.5 | ERR2230158.contigs.RAST.CDS.380 | -
Lysophospholipase L1 (2-acylglycerophosphotidate, n-C16:0) | 1-hexadecanoyl-sn-glycerol 3-phosphate + Water -> Glycerol 3-phosphate + proton + Hexadecanoate (n-C16:0) | cytosol | 3.1.1.5 | ERR2230158.contigs.RAST.CDS.380 | -
Lysophospholipase L1 (2-acylglycerophosphotidate, n-C16:1) | 1-hexadec-9-enoyl-sn-glycerol 3-phosphate + Water -> Glycerol 3-phosphate + proton + Hexadecenoate (n-C16:1) | cytosol | 3.1.1.5 | ERR2230158.contigs.RAST.CDS.380 | -
Lysophospholipase L1 (2-acylglycerophosphotidate, n-C18:1) | 1-octadec-11-enoyl-sn-glycerol 3-phosphate + Water -> Glycerol 3-phosphate + proton + octadecenoate (n-C18:1) | cytosol | 3.1.1.5 | ERR2230158.contigs.RAST.CDS.380 | -
Lysophospholipase L1 (2-acylglycerophosphoethanolamine, n-C12:0) | 1-Acyl-sn-glycero-3-phosphoethanolamine (n-C12:0) + Water -> laurate + sn-Glycero-3-phosphoethanolamine + proton | cytosol | 3.1.1.5 | ERR2230158.contigs.RAST.CDS.380 | -
Glycerophosphodiester phosphodiesterase (Glycerophosphoethanolamine) | sn-Glycero-3-phosphoethanolamine + Water -> Ethanolamine + Glycerol 3-phosphate + proton | cytosol | 3.1.4.46 | ERR2230158.contigs.RAST.CDS.469 | -
Lysophospholipase L1 (2-acylglycerophosphoethanolamine, n-C14:0) | 1-Acyl-sn-glycero-3-phosphoethanolamine (n-C14:0) + Water -> sn-Glycero-3-phosphoethanolamine + proton + tetradecanoate (n-C14:0) | cytosol | 3.1.1.5 | ERR2230158.contigs.RAST.CDS.380 | -
Lysophospholipase L1 (2-acylglycerophosphoethanolamine, n-C14:1) | 1-Acyl-sn-glycero-3-phosphoethanolamine (n-C14:1) + Water -> sn-Glycero-3-phosphoethanolamine + proton + tetradecenoate (n-C14:1) | cytosol | 3.1.1.5 | ERR2230158.contigs.RAST.CDS.380 | -
Lysophospholipase L1 (2-acylglycerophosphoethanolamine, n-C16:0) | 1-Acyl-sn-glycero-3-phosphoethanolamine (n-C16:0) + Water -> sn-Glycero-3-phosphoethanolamine + proton + Hexadecanoate (n-C16:0) | cytosol | 3.1.1.5 | ERR2230158.contigs.RAST.CDS.380 | -
Lysophospholipase L1 (2-acylglycerophosphoethanolamine, n-C16:1) | 1-Acyl-sn-glycero-3-phosphoethanolamine (n-C16:1) + Water -> sn-Glycero-3-phosphoethanolamine + proton + Hexadecenoate (n-C16:1) | cytosol | 3.1.1.5 | ERR2230158.contigs.RAST.CDS.380 | -
Lysophospholipase L1 (2-acylglycerophosphoethanolamine, n-C18:0) | 1-Acyl-sn-glycero-3-phosphoethanolamine (n-C18:0) + Water -> sn-Glycero-3-phosphoethanolamine + proton + octadecanoate (n-C18:0) | cytosol | 3.1.1.5 | ERR2230158.contigs.RAST.CDS.380 | -
Lysophospholipase L1 (2-acylglycerophosphoethanolamine, n-C18:1) | 1-Acyl-sn-glycero-3-phosphoethanolamine (n-C18:1) + Water -> sn-Glycero-3-phosphoethanolamine + proton + octadecenoate (n-C18:1) | cytosol | 3.1.1.5 | ERR2230158.contigs.RAST.CDS.380 | -
Lysophospholipase L1 (2-acylglycerophosphoglycerol, n-C12:0) | 1-Acyl-sn-glycero-3-phosphoglycerol (n-C12:0) + Water -> laurate + Glycerophosphoglycerol + proton | cytosol | 3.1.1.5 | ERR2230158.contigs.RAST.CDS.380 | -
Glycerophosphodiester phosphodiesterase (Glycerophosphoglycerol) | Glycerophosphoglycerol + Water -> Glycerol 3-phosphate + Glycerol + proton | cytosol | 3.1.4.46 | ERR2230158.contigs.RAST.CDS.469 | -
Lysophospholipase L1 (2-acylglycerophosphoglycerol, n-C14:0) | 1-Acyl-sn-glycero-3-phosphoglycerol (n-C14:0) + Water -> Glycerophosphoglycerol + proton + tetradecanoate (n-C14:0) | cytosol | 3.1.1.5 | ERR2230158.contigs.RAST.CDS.380 | -
Lysophospholipase L1 (2-acylglycerophosphoglycerol, n-C14:1) | 1-Acyl-sn-glycero-3-phosphoglycerol (n-C14:1) + Water -> Glycerophosphoglycerol + proton + tetradecenoate (n-C14:1) | cytosol | 3.1.1.5 | ERR2230158.contigs.RAST.CDS.380 | -
Lysophospholipase L1 (2-acylglycerophosphoglycerol, n-C16:0) | 1-Acyl-sn-glycero-3-phosphoglycerol (n-C16:0) + Water -> Glycerophosphoglycerol + proton + Hexadecanoate (n-C16:0) | cytosol | 3.1.1.5 | ERR2230158.contigs.RAST.CDS.380 | -
Lysophospholipase L1 (2-acylglycerophosphoglycerol, n-C16:1) | 1-Acyl-sn-glycero-3-phosphoglycerol (n-C16:1) + Water -> Glycerophosphoglycerol + proton + Hexadecenoate (n-C16:1) | cytosol | 3.1.1.5 | ERR2230158.contigs.RAST.CDS.380 | -
Lysophospholipase L1 (2-acylglycerophosphoglycerol, n-C18:0) | 1-Acyl-sn-glycero-3-phosphoglycerol (n-C18:0) + Water -> Glycerophosphoglycerol + proton + octadecanoate (n-C18:0) | cytosol | 3.1.1.5 | ERR2230158.contigs.RAST.CDS.380 | -
Lysophospholipase L1 (2-acylglycerophosphoglycerol, n-C18:1) | 1-Acyl-sn-glycero-3-phosphoglycerol (n-C18:1) + Water -> Glycerophosphoglycerol + proton + octadecenoate (n-C18:1) | cytosol | 3.1.1.5 | ERR2230158.contigs.RAST.CDS.380 | -
Lysophospholipase L2 (2-acylglycerophosphotidate, n-C12:0) | 2-dodecanoyl-sn-glycerol 3-phosphate + Water -> laurate + Glycerol 3-phosphate + 2 proton | cytosol | 3.1.1.5 | ERR2230158.contigs.RAST.CDS.380 | -
Lysophospholipase L2 (2-acylglycerophosphotidate, n-C14:0) | 2-tetradecanoyl-sn-glycerol 3-phosphate + Water -> Glycerol 3-phosphate + 2 proton + tetradecanoate (n-C14:0) | cytosol | 3.1.1.5 | ERR2230158.contigs.RAST.CDS.380 | -
Lysophospholipase L2 (2-acylglycerophosphotidate, n-C14:1) | 2-tetradec-7-enoyl-sn-glycerol 3-phosphate + Water -> Glycerol 3-phosphate + 2 proton + tetradecenoate (n-C14:1) | cytosol | 3.1.1.5 | ERR2230158.contigs.RAST.CDS.380 | -
Lysophospholipase L2 (2-acylglycerophosphotidate, n-C16:0) | 2-hexadecanoyl-sn-glycerol 3-phosphate + Water -> Glycerol 3-phosphate + 2 proton + Hexadecanoate (n-C16:0) | cytosol | 3.1.1.5 | ERR2230158.contigs.RAST.CDS.380 | -
Lysophospholipase L2 (2-acylglycerophosphotidate, n-C16:1) | 2-hexadec-9-enoyl-sn-glycerol 3-phosphate + Water -> Glycerol 3-phosphate + 2 proton + Hexadecenoate (n-C16:1) | cytosol | 3.1.1.5 | ERR2230158.contigs.RAST.CDS.380 | -
Lysophospholipase L2 (2-acylglycerophosphotidate, n-C18:0) | 2-octadecanoyl-sn-glycerol 3-phosphate + Water -> Glycerol 3-phosphate + 2 proton + octadecanoate (n-C18:0) | cytosol | 3.1.1.5 | ERR2230158.contigs.RAST.CDS.380 | -
Lysophospholipase L2 (2-acylglycerophosphotidate, n-C18:1) | 2-octadec-11-enoyl-sn-glycerol 3-phosphate + Water -> Glycerol 3-phosphate + 2 proton + octadecenoate (n-C18:1) | cytosol | 3.1.1.5 | ERR2230158.contigs.RAST.CDS.380 | -
Lysophospholipase L2 (2-acylglycerophosphoethanolamine, n-C12:0) | 2-Acyl-sn-glycero-3-phosphoethanolamine (n-C12:0) + Water -> laurate + sn-Glycero-3-phosphoethanolamine + proton | cytosol | 3.1.1.5 | ERR2230158.contigs.RAST.CDS.380 | -
Lysophospholipase L2 (2-acylglycerophosphoethanolamine, n-C14:0) | 2-Acyl-sn-glycero-3-phosphoethanolamine (n-C14:0) + Water -> sn-Glycero-3-phosphoethanolamine + proton + tetradecanoate (n-C14:0) | cytosol | 3.1.1.5 | ERR2230158.contigs.RAST.CDS.380 | -
Lysophospholipase L2 (2-acylglycerophosphoethanolamine, n-C14:1) | 2-Acyl-sn-glycero-3-phosphoethanolamine (n-C14:1) + Water -> sn-Glycero-3-phosphoethanolamine + proton + tetradecenoate (n-C14:1) | cytosol | 3.1.1.5 | ERR2230158.contigs.RAST.CDS.380 | -
Lysophospholipase L2 (2-acylglycerophosphoethanolamine, n-C16:0) | 2-Acyl-sn-glycero-3-phosphoethanolamine (n-C16:0) + Water -> sn-Glycero-3-phosphoethanolamine + proton + Hexadecanoate (n-C16:0) | cytosol | 3.1.1.5 | ERR2230158.contigs.RAST.CDS.380 | -
Lysophospholipase L2 (2-acylglycerophosphoethanolamine, n-C16:1) | 2-Acyl-sn-glycero-3-phosphoethanolamine (n-C16:1) + Water -> sn-Glycero-3-phosphoethanolamine + proton + Hexadecenoate (n-C16:1) | cytosol | 3.1.1.5 | ERR2230158.contigs.RAST.CDS.380 | -
Lysophospholipase L2 (2-acylglycerophosphoethanolamine, n-C18:0) | 2-Acyl-sn-glycero-3-phosphoethanolamine (n-C18:0) + Water -> sn-Glycero-3-phosphoethanolamine + proton + octadecanoate (n-C18:0) | cytosol | 3.1.1.5 | ERR2230158.contigs.RAST.CDS.380 | -
Lysophospholipase L2 (2-acylglycerophosphoethanolamine, n-C18:1) | 2-Acyl-sn-glycero-3-phosphoethanolamine (n-C18:1) + Water -> sn-Glycero-3-phosphoethanolamine + proton + octadecenoate (n-C18:1) | cytosol | 3.1.1.5 | ERR2230158.contigs.RAST.CDS.380 | -
Lysophospholipase L2 (2-acylglycerophosphoglycerol, n-C12:0) | 2-Acyl-sn-glycero-3-phosphoglycerol (n-C12:0) + Water -> laurate + Glycerophosphoglycerol + proton | cytosol | 3.1.1.5 | ERR2230158.contigs.RAST.CDS.380 | -
Lysophospholipase L2 (2-acylglycerophosphoglycerol, n-C14:0) | 2-Acyl-sn-glycero-3-phosphoglycerol (n-C14:0) + Water -> Glycerophosphoglycerol + proton + tetradecanoate (n-C14:0) | cytosol | 3.1.1.5 | ERR2230158.contigs.RAST.CDS.380 | -
Lysophospholipase L2 (2-acylglycerophosphoglycerol, n-C14:1) | 2-Acyl-sn-glycero-3-phosphoglycerol (n-C14:1) + Water -> Glycerophosphoglycerol + proton + tetradecenoate (n-C14:1) | cytosol | 3.1.1.5 | ERR2230158.contigs.RAST.CDS.380 | -
Lysophospholipase L2 (2-acylglycerophosphoglycerol, n-C16:0) | 2-Acyl-sn-glycero-3-phosphoglycerol (n-C16:0) + Water -> Glycerophosphoglycerol + proton + Hexadecanoate (n-C16:0) | cytosol | 3.1.1.5 | ERR2230158.contigs.RAST.CDS.380 | -
Lysophospholipase L2 (2-acylglycerophosphoglycerol, n-C16:1) | 2-Acyl-sn-glycero-3-phosphoglycerol (n-C16:1) + Water -> Glycerophosphoglycerol + proton + Hexadecenoate (n-C16:1) | cytosol | 3.1.1.5 | ERR2230158.contigs.RAST.CDS.380 | -
Lysophospholipase L2 (2-acylglycerophosphoglycerol, n-C18:0) | 2-Acyl-sn-glycero-3-phosphoglycerol (n-C18:0) + Water -> Glycerophosphoglycerol + proton + octadecanoate (n-C18:0) | cytosol | 3.1.1.5 | ERR2230158.contigs.RAST.CDS.380 | -
Lysophospholipase L2 (2-acylglycerophosphoglycerol, n-C18:1) | 2-Acyl-sn-glycero-3-phosphoglycerol (n-C18:1) + Water -> Glycerophosphoglycerol + proton + octadecenoate (n-C18:1) | cytosol | 3.1.1.5 | ERR2230158.contigs.RAST.CDS.380 | -

Genes: ERR2230158.contigs.RAST.CDS.836, ERR2230158.contigs.RAST.CDS.1274, ERR2230158.contigs.RAST.CDS.226, ERR2230158.contigs.RAST.CDS.1273, ERR2230158.contigs.RAST.CDS.469, ERR2230158.contigs.RAST.CDS.380, ERR2230158.contigs.RAST.CDS.939, ERR2230158.contigs.RAST.CDS.821